Cellular respiration > oxidative phosphorylation > cytochrome c > CCM cytochrome c maturation system (system I) > apocytochrome-heme assembly complex > component CcmH
Dioscorea dumetorum, MapMan bin assignment (PLAZA 5.0)

Identifier: 2.4.4.2.3.3
Parent bin: Cellular respiration > oxidative phosphorylation > cytochrome c > CCM cytochrome c maturation system (system I) > apocytochrome-heme assembly complex

Genes assigned to this bin (1):
- DDU512G0153
